A KEGG organism pathway
Organism: Candidatus Profftia tarda (Prokaryotes > Bacteria > Enterobacteria > Profftia)
Genes are placed on KEGG's reference pathway by orthology. The organism may not use every step.
Only part of this genome's gene assignments is listed here.

[Reaction sequence 1]
1. Phosphoenolpyruvate + D-Erythrose 4-phosphate => 2-Dehydro-3-deoxy-D-arabino-heptonate 7-phosphate. Phosphoenolpyruvate + D-Erythrose 4-phosphate + H2O <=> 2-Dehydro-3-deoxy-D-arabino-heptonate 7-phosphate + Orthophosphate (R01826, EC 2.5.1.54). Catalysed by 3-deoxy-7-phosphoheptulonate synthase: aroH (PROFFT_A_00280).
2. 2-Dehydro-3-deoxy-D-arabino-heptonate 7-phosphate => 3-Dehydroquinate. 2-Dehydro-3-deoxy-D-arabino-heptonate 7-phosphate <=> 3-Dehydroquinate + Orthophosphate (R03083, EC 4.2.3.4). Catalysed by 3-dehydroquinate synthase: aroB (PROFFT_A_01360).
3. 3-Dehydroquinate <=> 3-Dehydroshikimate. 3-Dehydroquinate <=> 3-Dehydroshikimate + H2O (R03084, EC 4.2.1.10). Catalysed by 3-dehydroquinate dehydratase II: aroQ (PROFFT_A_05510).
4. 3-Dehydroshikimate <=> Shikimate. Shikimate + NADP+ <=> 3-Dehydroshikimate + NADPH + H+ (R02413, EC 1.1.1.25). Catalysed by shikimate dehydrogenase: aroE (PROFFT_A_02090).
5. Shikimate => Shikimate 3-phosphate. ATP + Shikimate <=> ADP + Shikimate 3-phosphate (R02412, EC 2.7.1.71). Catalysed by shikimate kinase: aroK (PROFFT_A_01350).
6. Shikimate 3-phosphate <=> 5-O-(1-Carboxyvinyl)-3-phosphoshikimate. Phosphoenolpyruvate + Shikimate 3-phosphate <=> Orthophosphate + 5-O-(1-Carboxyvinyl)-3-phosphoshikimate (R03460, EC 2.5.1.19). Catalysed by 3-phosphoshikimate 1-carboxyvinyltransferase: aroA (PROFFT_A_02530).
7. 5-O-(1-Carboxyvinyl)-3-phosphoshikimate => Chorismate. 5-O-(1-Carboxyvinyl)-3-phosphoshikimate <=> Chorismate + Orthophosphate (R01714, EC 4.2.3.5). Catalysed by chorismate synthase: aroC (PROFFT_A_05000).

[Reaction sequence 2]
1. Chorismate <=> Prephenate (R01715, EC 5.4.99.5). Catalysed by chorismate mutase / prephenate dehydratase: pheA (PROFFT_A_00340); chorismate mutase / prephenate dehydrogenase: tyrA (PROFFT_A_00350).
2. Prephenate => Phenylpyruvate. Prephenate <=> Phenylpyruvate + H2O + CO2 (R01373, EC 4.2.1.51). Catalysed by chorismate mutase / prephenate dehydratase: pheA.
3. Phenylpyruvate <=> L-Phenylalanine. L-Phenylalanine + 2-Oxoglutarate <=> Phenylpyruvate + L-Glutamate (R00694, EC 2.6.1.1). Catalysed by aspartate aminotransferase: aspC (PROFFT_A_01050).

[Reaction sequence 3]
1. Chorismate <=> Prephenate. Reaction R01715 (pheA, tyrA), as in step 1 of reaction sequence 2.
2. Prephenate <=> 3-(4-Hydroxyphenyl)pyruvate. Prephenate + NAD+ <=> 3-(4-Hydroxyphenyl)pyruvate + CO2 + NADH + H+ (R01728, EC 1.3.1.12). Catalysed by chorismate mutase / prephenate dehydrogenase: tyrA.
3. 3-(4-Hydroxyphenyl)pyruvate <=> L-Tyrosine. L-Tyrosine + 2-Oxoglutarate <=> 3-(4-Hydroxyphenyl)pyruvate + L-Glutamate (R00734, EC 2.6.1.1). Catalysed by aspartate aminotransferase: aspC.

[Further reactions]
- Chorismate => Anthranilate. Chorismate + Ammonia <=> Anthranilate + Pyruvate + H2O (R00985, EC 4.1.3.27). Catalysed by anthranilate synthase component I: trpE (PROFFT_A_02370); anthranilate synthase component II: trpG (PROFFT_A_02380).
- Chorismate => Anthranilate. Chorismate + L-Glutamine <=> Anthranilate + Pyruvate + L-Glutamate (R00986, EC 4.1.3.27). Catalysed by anthranilate synthase component I: trpE; anthranilate synthase component II: trpG.
- L-Arogenate => L-Phenylalanine. L-Arogenate <=> L-Phenylalanine + H2O + CO2 (R00691, EC 4.2.1.51). Catalysed by chorismate mutase / prephenate dehydratase: pheA.

This pathway is Phenylalanine, tyrosine and tryptophan biosynthesis - Candidatus Profftia tarda.
KEGG pathway ptf00400
Class: Metabolism > Amino acid metabolism

[Modules complete in this genome]
- Shikimate pathway, phosphoenolpyruvate + erythrose-4P => chorismate (M00022)
